EMBL GEMs Helicobacter cetorum MIT 99 5656: Murein Biosynthesis
Organism: Helicobacter cetorum MIT 99 5656
3 reactions and 2 genes.
The model file names no subsystems; reactions are grouped by the subsystem or pathway that their identifiers have in BiGG, VMH, KEGG or MetaCyc, so a group may be only a fragment of its pathway.

reaction | equation | compartment | EC | gene rule | PMID
Murein polymerizing transglycosylase | 2 Undecaprenyl-diphospho-N-acetylmuramoyl-(N-acetylglucosamine)-L-ala-D-glu-meso-2,6-diaminopimeloyl-D-ala-D-ala [cytosol] => 2 H+ [cytosol] + 2 Undecaprenyl diphosphate [cytosol] + Two linked disacharide pentapeptide murein units (uncrosslinked, middle of chain) [periplasm] | several | - | WP_014658812.1 | -
Murein crosslinking transpeptidase 1B:(A2pm->A2pm) (periplasm) | Two linked disacharide pentapeptide murein units (uncrosslinked, middle of chain) => D-Alanyl-D-alanine + Two disacharide linked murein units, pentapeptide corsslinked tripeptide (A2pm->A2pm) (middle of chain) | periplasm | - | WP_014659275.1 | -
Murein L,D-carboxypeptidase (murein5px3p) (periplasm) | H2O + Two disacharide linked murein units, pentapeptide corsslinked tripeptide (A2pm->A2pm) (middle of chain) => D-Alanyl-D-alanine + Two disacharide linked murein units, tripeptide crosslinked tripeptide (A2pm->A2pm) (middle of chain) | periplasm | 3.4.17.13 | - | -

Genes: WP_014659275.1, WP_014658812.1